Cell Envelope Biosynthesis in Brevibacterium linens BS258
Subsystem of EMBL GEMs Brevibacterium linens BS258, a genome-scale metabolic model of Brevibacterium linens BS258. It holds 96 reactions and 41 genes.
The model file names no subsystems; reactions are grouped by the subsystem or pathway that their identifiers have in BiGG, VMH, KEGG or MetaCyc, so a group may be only a fragment of its pathway.

1. 3-oxoacyl-[acyl-carrier-protein] reductase (n-C4:0), EC 1.1.1.100
   Acetoacetyl-ACP + H+ + NADPH <=> (3R)-3-Hydroxyacyl-[acyl-carrier protein] + NADP+  (cytosol)
   Genes: WP_062860435.1 or WP_062860969.1 or WP_062861088.1 or WP_062861368.1 or WP_062861676.1 or WP_062861832.1

2. 3-hydroxyacyl-[acyl-carrier-protein] dehydratase (n-C4:0), EC 4.2.1.58
   (3R)-3-Hydroxyacyl-[acyl-carrier protein] => But-2-enoyl-[acyl-carrier protein] + H2O  (cytosol)

3. Enoyl-[acyl-carrier-protein] reductase (NADH) (n-C4:0), EC 2.3.1.-
   But-2-enoyl-[acyl-carrier protein] + H+ + NADH => Butyryl-ACP (n-C4:0ACP) + NAD+  (cytosol)
   Genes: WP_082819485.1

4. 3-oxoacyl-[acyl-carrier-protein] synthase (n-C6:0), EC 2.3.1.86
   Butyryl-ACP (n-C4:0ACP) + H+ + Malonyl-[acyl-carrier protein] => 3-Oxohexanoyl-[acyl-carrier protein] + Acyl carrier protein + CO2  (cytosol)
   Genes: WP_062240700.1 or WP_062861613.1

5. 3-oxoacyl-[acyl-carrier-protein] reductase (n-C6:0), EC 2.3.1.86
   3-Oxohexanoyl-[acyl-carrier protein] + H+ + NADPH <=> (R)-3-Hydroxyhexanoyl-[acyl-carrier protein] + NADP+  (cytosol)
   Genes: WP_062860435.1 or WP_062860969.1 or WP_062861088.1 or WP_062861368.1 or WP_062861676.1 or WP_062861832.1

6. 3-hydroxyacyl-[acyl-carrier-protein] dehydratase (n-C6:0), EC 4.2.1.59
   (R)-3-Hydroxyhexanoyl-[acyl-carrier protein] => H2O + Trans-Hex-2-enoyl-[acyl-carrier protein]  (cytosol)

7. Enoyl-[acyl-carrier-protein] reductase (NADH) (n-C6:0), EC 2.3.1.-
   H+ + NADH + Trans-Hex-2-enoyl-[acyl-carrier protein] => Hexanoyl-ACP (n-C6:0ACP) + NAD+  (cytosol)
   Genes: WP_082819485.1

8. 3-oxoacyl-[acyl-carrier-protein] synthase (n-C8:0), EC 2.3.1.86
   H+ + Hexanoyl-ACP (n-C6:0ACP) + Malonyl-[acyl-carrier protein] => 3-Oxooctanoyl-[acyl-carrier protein] + Acyl carrier protein + CO2  (cytosol)
   Genes: WP_062240700.1 or WP_062861613.1

9. 3-oxoacyl-[acyl-carrier-protein] reductase (n-C8:0), EC 2.3.1.86
   3-Oxooctanoyl-[acyl-carrier protein] + H+ + NADPH <=> (R)-3-Hydroxyoctanoyl-[acyl-carrier protein] + NADP+  (cytosol)
   Genes: WP_062860435.1 or WP_062860969.1 or WP_062861088.1 or WP_062861368.1 or WP_062861676.1 or WP_062861832.1

10. Acyl-[acyl-carrier-protein] synthetase (n-C14:0), EC 6.2.1.20
   Acyl carrier protein + ATP + Tetradecanoate (n-C14:0) => AMP + Myristoyl-ACP (n-C14:0ACP) + Diphosphate  (cytosol)
   Genes: WP_062862858.1 or (CXR29_RS08450 [WP_025776743_1] and WP_062862989.1)

11. 3-oxoacyl-[acyl-carrier-protein] synthase (n-C16:0), EC 2.3.1.86
   H+ + Malonyl-[acyl-carrier protein] + Myristoyl-ACP (n-C14:0ACP) => 3-Oxohexadecanoyl-[acyl-carrier protein] + Acyl carrier protein + CO2  (cytosol)
   Genes: WP_062240700.1 or WP_062861613.1

12. 3-oxoacyl-[acyl-carrier-protein] reductase (n-C16:0), EC 2.3.1.86
   3-Oxohexadecanoyl-[acyl-carrier protein] + H+ + NADPH <=> R-3-hydroxypalmitoyl-[acyl-carrier protein] + NADP+  (cytosol)
   Genes: WP_062860435.1 or WP_062860969.1 or WP_062861088.1 or WP_062861368.1 or WP_062861676.1 or WP_062861832.1

13. 3-hydroxyacyl-[acyl-carrier-protein] dehydratase (n-C16:0), EC 4.2.1.59
   R-3-hydroxypalmitoyl-[acyl-carrier protein] => H2O + Trans-Hexadec-2-enoyl-[acyl-carrier protein]  (cytosol)

14. Enoyl-[acyl-carrier-protein] reductase (NADH) (n-C16:0), EC 1.3.1.9
   H+ + NADH + Trans-Hexadec-2-enoyl-[acyl-carrier protein] => NAD+ + Palmitoyl-ACP (n-C16:0ACP)  (cytosol)
   Genes: WP_082819485.1

15. 3-oxoacyl-[acyl-carrier-protein] synthase (n-C18:0), EC 2.3.1.41
   H+ + Malonyl-[acyl-carrier protein] + Palmitoyl-ACP (n-C16:0ACP) => 3-Oxooctadecanoyl-[acyl-carrier protein] + Acyl carrier protein + CO2  (cytosol)
   Genes: WP_062240700.1 or WP_062861613.1

16. 3-oxoacyl-[acyl-carrier-protein] reductase (n-C18:0), EC 1.1.1.100
   3-Oxooctadecanoyl-[acyl-carrier protein] + H+ + NADPH <=> (R)-3-Hydroxyoctadecanoyl-[acyl-carrier protein] + NADP+  (cytosol)
   Genes: WP_062860435.1 or WP_062860969.1 or WP_062861088.1 or WP_062861368.1 or WP_062861676.1 or WP_062861832.1

17. 3-hydroxyacyl-[acyl-carrier-protein] dehydratase (n-C18:0), EC 4.2.1.61
   (R)-3-Hydroxyoctadecanoyl-[acyl-carrier protein] => H2O + Trans-octadec-2-enoyl-[acyl-carrier protein]  (cytosol)

18. Enoyl-[acyl-carrier-protein] reductase (NADH) (n-C18:0), EC 1.3.1.9
   H+ + NADH + Trans-octadec-2-enoyl-[acyl-carrier protein] => NAD+ + Octadecanoyl-ACP (n-C18:0ACP)  (cytosol)
   Genes: WP_082819485.1

19. Acyl-[acyl-carrier-protein] synthetase  (n-C14:1), EC 6.2.1.20
   Acyl carrier protein + ATP + Tetradecenoate (n-C14:1) => AMP + Diphosphate + Cis-tetradec-7-enoyl-[acyl-carrier protein] (n-C14:1)  (cytosol)
   Genes: WP_062862858.1 or (CXR29_RS08450 [WP_025776743_1] and WP_062862989.1)

20. 3-oxoacyl-[acyl-carrier-protein] synthase (n-C16:1), EC 2.3.1.41
   H+ + Malonyl-[acyl-carrier protein] + Cis-tetradec-7-enoyl-[acyl-carrier protein] (n-C14:1) => 3-oxo-cis-palm-9-eoyl-[acyl-carrier protein] + Acyl carrier protein + CO2  (cytosol)
   Genes: WP_062240700.1 or WP_062861613.1

21. 3-oxoacyl-[acyl-carrier-protein] reductase (n-C16:1), EC 1.1.1.100
   3-oxo-cis-palm-9-eoyl-[acyl-carrier protein] + H+ + NADPH => (R)-3-hydroxy-cis-palm-9-eoyl-[acyl-carrier protein] + NADP+  (cytosol)
   Genes: WP_062860435.1 or WP_062860969.1 or WP_062861088.1 or WP_062861368.1 or WP_062861676.1 or WP_062861832.1

22. 3-hydroxyacyl-[acyl-carrier-protein] dehydratase (n-C16:1), EC 4.2.1.61
   (R)-3-hydroxy-cis-palm-9-eoyl-[acyl-carrier protein] => H2O + Trans-3-cis-9-palmitoleoyl-[acyl-carrier protein]  (cytosol)

23. Enoyl-[acyl-carrier-protein] reductase (NADH) (n-C16:1), EC 1.3.1.9
   H+ + NADH + Trans-3-cis-9-palmitoleoyl-[acyl-carrier protein] => Cis-hexadec-9-enoyl-[acyl-carrier protein] (n-C16:1) + NAD+  (cytosol)
   Genes: WP_082819485.1

24. 3-oxoacyl-[acyl-carrier-protein] synthase (n-C18:1), EC 2.3.1.179
   H+ + Cis-hexadec-9-enoyl-[acyl-carrier protein] (n-C16:1) + Malonyl-[acyl-carrier protein] => 3-oxo-cis-vacc-11-enoyl-[acyl-carrier protein] + Acyl carrier protein + CO2  (cytosol)
   Genes: WP_062240700.1 or WP_062861613.1

25. 3-oxoacyl-[acyl-carrier-protein] reductase (n-C18:1), EC 1.1.1.100
   3-oxo-cis-vacc-11-enoyl-[acyl-carrier protein] + H+ + NADPH => (R)-3-hydroxy-cis-vacc-11-enoyl-[acyl-carrier protein] + NADP+  (cytosol)
   Genes: WP_062860435.1 or WP_062860969.1 or WP_062861088.1 or WP_062861368.1 or WP_062861676.1 or WP_062861832.1

26. 3-hydroxyacyl-[acyl-carrier-protein] dehydratase (n-C18:1), EC 4.2.1.61
   (R)-3-hydroxy-cis-vacc-11-enoyl-[acyl-carrier protein] => H2O + Trans-3-cis-11-vacceoyl-[acyl-carrier protein]  (cytosol)

27. Enoyl-[acyl-carrier-protein] reductase (NADH) (n-C18:1), EC 1.3.1.9
   H+ + NADH + Trans-3-cis-11-vacceoyl-[acyl-carrier protein] => NAD+ + Cis-octadec-11-enoyl-[acyl-carrier protein] (n-C18:1)  (cytosol)
   Genes: WP_082819485.1

28. Acyl-[acyl-carrier-protein] synthetase  (n-C16:0), EC 6.2.1.20
   Acyl carrier protein + ATP + Hexadecanoate (n-C16:0) => AMP + Palmitoyl-ACP (n-C16:0ACP) + Diphosphate  (cytosol)
   Genes: WP_062862858.1 or (CXR29_RS08450 [WP_025776743_1] and WP_062862989.1)

29. Acyl-[acyl-carrier-protein] synthetase  (n-C16:1)
   Acyl carrier protein + ATP + Hexadecenoate (n-C16:1) => AMP + Cis-hexadec-9-enoyl-[acyl-carrier protein] (n-C16:1) + Diphosphate  (cytosol)
   Genes: WP_062862858.1 or (CXR29_RS08450 [WP_025776743_1] and WP_062862989.1)

30. Acyl-[acyl-carrier-protein] synthetase  (n-C18:1)
   Acyl carrier protein + ATP + Octadecenoate (n-C18:1) => AMP + Cis-octadec-11-enoyl-[acyl-carrier protein] (n-C18:1) + Diphosphate  (cytosol)
   Genes: WP_062862858.1 or (CXR29_RS08450 [WP_025776743_1] and WP_062862989.1)

31. Acyl-[acyl-carrier-protein] synthetase  (n-C18:0), EC 6.2.1.20
   Acyl carrier protein + ATP + Octadecanoate (n-C18:0) => AMP + Octadecanoyl-ACP (n-C18:0ACP) + Diphosphate  (cytosol)
   Genes: WP_062862858.1 or (CXR29_RS08450 [WP_025776743_1] and WP_062862989.1)

32. Acyl-[acyl-carrier-protein] synthetase  (n-C12:0), EC 6.2.1.
   Acyl carrier protein + ATP + Dodecanoate (n-C12:0) => AMP + Dodecanoyl-ACP (n-C12:0ACP) + Diphosphate  (cytosol)
   Genes: WP_062862858.1 or (CXR29_RS08450 [WP_025776743_1] and WP_062862989.1)

33. 3-oxoacyl-[acyl-carrier-protein] synthase (n-C14:0), EC 2.3.1.86
   Dodecanoyl-ACP (n-C12:0ACP) + H+ + Malonyl-[acyl-carrier protein] => 3-Oxotetradecanoyl-[acyl-carrier protein] + Acyl carrier protein + CO2  (cytosol)
   Genes: WP_062240700.1 or WP_062861613.1

34. 3-oxoacyl-[acyl-carrier-protein] reductase (n-C14:0), EC 2.3.1.86
   3-Oxotetradecanoyl-[acyl-carrier protein] + H+ + NADPH <=> (R)-3-Hydroxytetradecanoyl-[acyl-carrier protein] + NADP+  (cytosol)
   Genes: WP_062860435.1 or WP_062860969.1 or WP_062861088.1 or WP_062861368.1 or WP_062861676.1 or WP_062861832.1

35. Acyl-[acyl-carrier-protein] synthetase  (n-C10:0), EC 6.2.1.20
   Acyl carrier protein + ATP + Decanoate (n-C10:0) => AMP + Decanoyl-ACP (n-C10:0ACP) + Diphosphate  (cytosol)
   Genes: WP_062862858.1 or (CXR29_RS08450 [WP_025776743_1] and WP_062862989.1)

36. 3-oxoacyl-[acyl-carrier-protein] synthase (n-C12:0), EC 2.3.1.86
   Decanoyl-ACP (n-C10:0ACP) + H+ + Malonyl-[acyl-carrier protein] => 3-Oxododecanoyl-[acyl-carrier protein] + Acyl carrier protein + CO2  (cytosol)
   Genes: WP_062240700.1 or WP_062861613.1

37. 3-oxoacyl-[acyl-carrier-protein] reductase (n-C12:0), EC 2.3.1.86
   3-Oxododecanoyl-[acyl-carrier protein] + H+ + NADPH <=> (R)-3-Hydroxydodecanoyl-[acyl-carrier protein] + NADP+  (cytosol)
   Genes: WP_062860435.1 or WP_062860969.1 or WP_062861088.1 or WP_062861368.1 or WP_062861676.1 or WP_062861832.1

38. Acyl-[acyl-carrier-protein] synthetase  (n-C8:0), EC 6.2.1.
   Acyl carrier protein + ATP + Octanoate (n-C8:0) => AMP + Octanoyl-ACP (n-C8:0ACP) + Diphosphate  (cytosol)
   Genes: WP_062862858.1 or (CXR29_RS08450 [WP_025776743_1] and WP_062862989.1)

39. 3-oxoacyl-[acyl-carrier-protein] synthase (n-C10:0), EC 2.3.1.86
   H+ + Malonyl-[acyl-carrier protein] + Octanoyl-ACP (n-C8:0ACP) => 3-Oxodecanoyl-[acyl-carrier protein] + Acyl carrier protein + CO2  (cytosol)
   Genes: WP_062240700.1 or WP_062861613.1

40. 3-oxoacyl-[acyl-carrier-protein] reductase (n-C10:0), EC 2.3.1.86
   3-Oxodecanoyl-[acyl-carrier protein] + H+ + NADPH <=> (R)-3-Hydroxydecanoyl-[acyl-carrier protein] + NADP+  (cytosol)
   Genes: WP_062860435.1 or WP_062860969.1 or WP_062861088.1 or WP_062861368.1 or WP_062861676.1 or WP_062861832.1

41. 3-hydroxyacyl-[acyl-carrier-protein] dehydratase (n-C10:0), EC 4.2.1.59
   (R)-3-Hydroxydecanoyl-[acyl-carrier protein] => H2O + Trans-Dec-2-enoyl-[acyl-carrier protein]  (cytosol)

42. Enoyl-[acyl-carrier-protein] reductase (NADH) (n-C10:0), EC 2.3.1.-
   H+ + NADH + Trans-Dec-2-enoyl-[acyl-carrier protein] => Decanoyl-ACP (n-C10:0ACP) + NAD+  (cytosol)
   Genes: WP_082819485.1

43. Trans-2-decenoyl-ACP isomerase
   Trans-Dec-2-enoyl-[acyl-carrier protein] <=> Cis-dec-3-enoyl-[acyl-carrier protein] (n-C10:1)  (cytosol)

44. 3-oxoacyl-[acyl-carrier-protein] synthase (n-C12:1), EC 2.3.1.41
   Cis-dec-3-enoyl-[acyl-carrier protein] (n-C10:1) + H+ + Malonyl-[acyl-carrier protein] => 3-oxo-cis-dodec-5-enoyl-[acyl-carrier protein] + Acyl carrier protein + CO2  (cytosol)
   Genes: WP_062240700.1 or WP_062861613.1

45. 3-oxoacyl-[acyl-carrier-protein] reductase (n-C12:1), EC 1.1.1.100
   3-oxo-cis-dodec-5-enoyl-[acyl-carrier protein] + H+ + NADPH => (R)-3-hydroxy-cis-dodec-5-enoyl-[acyl-carrier protein] + NADP+  (cytosol)
   Genes: WP_062860435.1 or WP_062860969.1 or WP_062861088.1 or WP_062861368.1 or WP_062861676.1 or WP_062861832.1

46. 3-hydroxyacyl-[acyl-carrier-protein] dehydratase (n-C12:1), EC 4.2.1.61
   (R)-3-hydroxy-cis-dodec-5-enoyl-[acyl-carrier protein] => H2O + Trans-3-cis-5-dodecenoyl-[acyl-carrier protein]  (cytosol)

47. Enoyl-[acyl-carrier-protein] reductase (NADH) (n-C12:1), EC 1.3.1.9
   H+ + NADH + Trans-3-cis-5-dodecenoyl-[acyl-carrier protein] => Cis-dodec-5-enoyl-[acyl-carrier protein] (n-C12:1) + NAD+  (cytosol)
   Genes: WP_082819485.1

48. 3-oxoacyl-[acyl-carrier-protein] synthase (n-C14:1), EC 2.3.1.41
   Cis-dodec-5-enoyl-[acyl-carrier protein] (n-C12:1) + H+ + Malonyl-[acyl-carrier protein] => 3-oxo-cis-myristol-7-eoyl-[acyl-carrier protein] + Acyl carrier protein + CO2  (cytosol)
   Genes: WP_062240700.1 or WP_062861613.1

49. 3-oxoacyl-[acyl-carrier-protein] reductase (n-C14:1), EC 1.1.1.100
   3-oxo-cis-myristol-7-eoyl-[acyl-carrier protein] + H+ + NADPH => (R)-3-hydroxy-cis-myristol-7-eoyl-[acyl-carrier protein] + NADP+  (cytosol)
   Genes: WP_062860435.1 or WP_062860969.1 or WP_062861088.1 or WP_062861368.1 or WP_062861676.1 or WP_062861832.1

50. 3-hydroxyacyl-[acyl-carrier-protein] dehydratase (n-C14:1), EC 4.2.1.61
   (R)-3-hydroxy-cis-myristol-7-eoyl-[acyl-carrier protein] => H2O + Trans-3-cis-7-myristoleoyl-[acyl-carrier protein]  (cytosol)

51. Enoyl-[acyl-carrier-protein] reductase (NADH) (n-C14:1), EC 1.3.1.9
   H+ + NADH + Trans-3-cis-7-myristoleoyl-[acyl-carrier protein] => NAD+ + Cis-tetradec-7-enoyl-[acyl-carrier protein] (n-C14:1)  (cytosol)
   Genes: WP_082819485.1

52. D-alanine-D-alanine ligase (reversible), EC 6.3.2.4
   2 D-Alanine + ATP <=> ADP + D-Alanyl-D-alanine + H+ + Phosphate  (cytosol)
   Genes: WP_062861982.1

53. UDP-N-acetylmuramoyl-L-alanyl-D-glutamyl-meso-2,6-diaminopimeloyl-D-alanyl-D-alanine synthetase, EC 6.3.2.10
   D-Alanyl-D-alanine + ATP + UDP-N-acetylmuramoyl-L-alanyl-D-gamma-glutamyl-meso-2,6-diaminopimelate => ADP + H+ + Phosphate + UDP-N-acetylmuramoyl-L-alanyl-D-glutamyl-meso-2,6-diaminopimeloyl-D-alanyl-D-alanine  (cytosol)
   Genes: WP_062861817.1

54. Phospho-N-acetylmuramoyl-pentapeptide-transferase (meso-2,6-diaminopimelate), EC 2.7.8.13
   Undecaprenyl phosphate + UDP-N-acetylmuramoyl-L-alanyl-D-glutamyl-meso-2,6-diaminopimeloyl-D-alanyl-D-alanine => Undecaprenyl-diphospho-N-acetylmuramoyl-L-alanyl-D-glutamyl-meso-2,6-diaminopimeloyl-D-alanyl-D-alanine + UMP  (cytosol)
   Genes: WP_039208360.1

55. UDP-N-acetylglucosamine-N-acetylmuramyl-(pentapeptide)pyrophosphoryl-undecaprenol N-acetylglucosamine transferase, EC 2.4.1.227
   UDP-N-acetyl-D-glucosamine + Undecaprenyl-diphospho-N-acetylmuramoyl-L-alanyl-D-glutamyl-meso-2,6-diaminopimeloyl-D-alanyl-D-alanine => H+ + Undecaprenyl-diphospho-N-acetylmuramoyl-(N-acetylglucosamine)-L-ala-D-glu-meso-2,6-diaminopimeloyl-D-ala-D-ala + UDP  (cytosol)
   Genes: WP_062861815.1

56. Fatty-acid-CoA ligase (decanoate transport via vectoral Co-A coupling)
   ATP [cytosol] + CoA [cytosol] + Decanoate (n-C10:0) [periplasm] + H+ [periplasm] => AMP [cytosol] + Decanoyl-CoA (n-C10:0CoA) [cytosol] + H+ [cytosol] + Diphosphate [cytosol]
   Genes: WP_062860434.1 or WP_062861358.1 or WP_062861609.1 or WP_062862368.1 or WP_062862989.1 or WP_064485804.1 or WP_082819529.1

57. Fatty-acid-CoA thioesterase (decanoate), EC 3.1.2.2
   Decanoyl-CoA (n-C10:0CoA) + H2O => CoA + Decanoate (n-C10:0) + H+  (cytosol)
   Genes: WP_062242210.1

58. Fatty-acid-CoA ligase (dodecanoate transport via vectoral Co-A coupling)
   ATP [cytosol] + CoA [cytosol] + Dodecanoate (n-C12:0) [periplasm] + H+ [periplasm] => AMP [cytosol] + Dodecanoyl-CoA (n-C12:0CoA) [cytosol] + H+ [cytosol] + Diphosphate [cytosol]
   Genes: WP_062860434.1 or WP_062861358.1 or WP_062861609.1 or WP_062862368.1 or WP_062862989.1 or WP_064485804.1 or WP_082819529.1

59. Fatty-acid-CoA thioesterase (dodecanoate), EC 3.1.2.2
   Dodecanoyl-CoA (n-C12:0CoA) + H2O => CoA + Dodecanoate (n-C12:0) + H+  (cytosol)
   Genes: WP_062242210.1

60. Fatty-acid-CoA ligase (tetradecanoate transport via vectoral Co-A coupling)
   ATP [cytosol] + CoA [cytosol] + H+ [periplasm] + Tetradecanoate (n-C14:0) [periplasm] => AMP [cytosol] + H+ [cytosol] + Diphosphate [cytosol] + Tetradecanoyl-CoA (n-C14:0CoA) [cytosol]
   Genes: WP_062860434.1 or WP_062861358.1 or WP_062861609.1 or WP_062862368.1 or WP_062862989.1 or WP_064485804.1 or WP_082819529.1

61. Fatty-acid-CoA thioesterase (tetradecanoate), EC 3.1.2.2
   H2O + Tetradecanoyl-CoA (n-C14:0CoA) => CoA + H+ + Tetradecanoate (n-C14:0)  (cytosol)
   Genes: WP_062242210.1

62. Fatty-acid-CoA ligase (tetradecenoate transport via vectoral Co-A coupling)
   ATP [cytosol] + CoA [cytosol] + H+ [periplasm] + Tetradecenoate (n-C14:1) [periplasm] => AMP [cytosol] + H+ [cytosol] + Diphosphate [cytosol] + Tetradecenoyl-CoA (n-C14:1CoA) [cytosol]
   Genes: WP_062860434.1 or WP_062861358.1 or WP_062861609.1 or WP_062862368.1 or WP_062862989.1 or WP_064485804.1 or WP_082819529.1

63. Fatty-acid-CoA thioesterase (tetradecenoate)
   H2O + Tetradecenoyl-CoA (n-C14:1CoA) => CoA + H+ + Tetradecenoate (n-C14:1)  (cytosol)
   Genes: WP_062242210.1

64. Fatty-acid-CoA ligase (hexadecanoate transport via vectoral Co-A coupling)
   ATP [cytosol] + CoA [cytosol] + H+ [periplasm] + Hexadecanoate (n-C16:0) [periplasm] => AMP [cytosol] + H+ [cytosol] + Palmitoyl-CoA (n-C16:0CoA) [cytosol] + Diphosphate [cytosol]
   Genes: WP_062860434.1 or WP_062861358.1 or WP_062861609.1 or WP_062862368.1 or WP_062862989.1 or WP_064485804.1 or WP_082819529.1

65. Fatty-acid-CoA thioesterase (hexadecanoate), EC 3.1.2.22
   H2O + Palmitoyl-CoA (n-C16:0CoA) => CoA + H+ + Hexadecanoate (n-C16:0)  (cytosol)
   Genes: WP_062242210.1

66. Fatty-acid-CoA ligase (hexadecenoate transport via vectoral Co-A coupling)
   ATP [cytosol] + CoA [cytosol] + H+ [periplasm] + Hexadecenoate (n-C16:1) [periplasm] => AMP [cytosol] + H+ [cytosol] + Hexadecenoyl-CoA (n-C16:1CoA) [cytosol] + Diphosphate [cytosol]
   Genes: WP_062860434.1 or WP_062861358.1 or WP_062861609.1 or WP_062862368.1 or WP_062862989.1 or WP_064485804.1 or WP_082819529.1

67. Fatty-acid-CoA thioesterase (hexadecenoate)
   H2O + Hexadecenoyl-CoA (n-C16:1CoA) => CoA + H+ + Hexadecenoate (n-C16:1)  (cytosol)
   Genes: WP_062242210.1

68. Fatty-acid-CoA ligase (octadecanoate transport via vectoral Co-A coupling)
   ATP [cytosol] + CoA [cytosol] + H+ [periplasm] + Octadecanoate (n-C18:0) [periplasm] => AMP [cytosol] + H+ [cytosol] + Diphosphate [cytosol] + Stearoyl-CoA (n-C18:0CoA) [cytosol]
   Genes: WP_062860434.1 or WP_062861358.1 or WP_062861609.1 or WP_062862368.1 or WP_062862989.1 or WP_064485804.1 or WP_082819529.1

69. Fatty-acid-CoA thioesterase (octadecanoate), EC 3.1.2.2
   H2O + Stearoyl-CoA (n-C18:0CoA) => CoA + H+ + Octadecanoate (n-C18:0)  (cytosol)
   Genes: WP_062242210.1

70. Fatty-acid-CoA ligase (octadecenoate transport via vectoral Co-A coupling)
   ATP [cytosol] + CoA [cytosol] + H+ [periplasm] + Octadecenoate (n-C18:1) [periplasm] => AMP [cytosol] + H+ [cytosol] + Octadecenoyl-CoA (n-C18:1CoA) [cytosol] + Diphosphate [cytosol]
   Genes: WP_062860434.1 or WP_062861358.1 or WP_062861609.1 or WP_062862368.1 or WP_062862989.1 or WP_064485804.1 or WP_082819529.1

71. Fatty-acid-CoA thioesterase (octadecenoate)
   H2O + Octadecenoyl-CoA (n-C18:1CoA) => CoA + H+ + Octadecenoate (n-C18:1)  (cytosol)
   Genes: WP_062242210.1

72. Fatty-acid-CoA ligase (hexanoate transport via vectoral Co-A coupling)
   ATP [cytosol] + CoA [cytosol] + H+ [periplasm] + Hexanoate (n-C6:0) [periplasm] => AMP [cytosol] + H+ [cytosol] + Hexanoyl-CoA (n-C6:0CoA) [cytosol] + Diphosphate [cytosol]
   Genes: WP_062860434.1 or WP_062861358.1 or WP_062861609.1 or WP_062862368.1 or WP_062862989.1 or WP_064485804.1 or WP_082819529.1

73. Fatty-acid-CoA thioesterase (hexanoate)
   H2O + Hexanoyl-CoA (n-C6:0CoA) => CoA + H+ + Hexanoate (n-C6:0)  (cytosol)
   Genes: WP_062242210.1

74. Fatty-acid-CoA ligase (octanoate transport via vectoral Co-A coupling)
   ATP [cytosol] + CoA [cytosol] + H+ [periplasm] + Octanoate (n-C8:0) [periplasm] => AMP [cytosol] + H+ [cytosol] + Octanoyl-CoA (n-C8:0CoA) [cytosol] + Diphosphate [cytosol]
   Genes: WP_062860434.1 or WP_062861358.1 or WP_062861609.1 or WP_062862368.1 or WP_062862989.1 or WP_064485804.1 or WP_082819529.1

75. Fatty-acid-CoA thioesterase (octanoate)
   H2O + Octanoyl-CoA (n-C8:0CoA) => CoA + H+ + Octanoate (n-C8:0)  (cytosol)
   Genes: WP_062242210.1

76. Glucosamine-1-phosphate N-acetyltransferase, EC 2.3.1.157
   Acetyl-CoA + D-Glucosamine 1-phosphate => N-Acetyl-D-glucosamine 1-phosphate + CoA + H+  (cytosol)
   Genes: WP_062861330.1

77. UDP-N-acetylglucosamine diphosphorylase, EC 2.7.7.23
   N-Acetyl-D-glucosamine 1-phosphate + H+ + UTP => Diphosphate + UDP-N-acetyl-D-glucosamine  (cytosol)
   Genes: WP_062861330.1

78. UDP-N-acetylglucosamine 1-carboxyvinyltransferase, EC 2.5.1.7
   Phosphoenolpyruvate + UDP-N-acetyl-D-glucosamine => Phosphate + UDP-N-acetyl-3-O-(1-carboxyvinyl)-D-glucosamine  (cytosol)
   Genes: WP_039211006.1 or WP_062861560.1

79. UDP-N-acetylenolpyruvoylglucosamine reductase, EC 1.3.1.98
   H+ + NADPH + UDP-N-acetyl-3-O-(1-carboxyvinyl)-D-glucosamine => NADP+ + UDP-N-acetylmuramate  (cytosol)
   Genes: WP_062861295.1

80. UDP-N-acetylmuramoyl-L-alanine synthetase, EC 6.3.2.8
   L-Alanine + ATP + UDP-N-acetylmuramate => ADP + H+ + Phosphate + UDP-N-acetylmuramoyl-L-alanine  (cytosol)
   Genes: WP_062861814.1

81. UDP-N-acetylmuramoyl-L-alanyl-D-glutamate synthetase, EC 6.3.2.9
   ATP + D-Glutamate + UDP-N-acetylmuramoyl-L-alanine => ADP + H+ + Phosphate + UDP-N-acetylmuramoyl-L-alanyl-D-glutamate  (cytosol)
   Genes: WP_082819366.1

82. UDP-N-acetylmuramoyl-L-alanyl-D-glutamyl-meso-2,6-diaminopimelate synthetase, EC 6.3.2.13
   Meso-2,6-Diaminoheptanedioate + ATP + UDP-N-acetylmuramoyl-L-alanyl-D-glutamate => ADP + H+ + Phosphate + UDP-N-acetylmuramoyl-L-alanyl-D-gamma-glutamyl-meso-2,6-diaminopimelate  (cytosol)
   Genes: WP_082819367.1

83. UTP-glucose-1-phosphate uridylyltransferase (irreversible), EC 2.7.7.9
   D-Glucose 1-phosphate + H+ + UTP => Diphosphate + UDPglucose  (cytosol)
   Genes: WP_039208554.1

84. UDPglucose 6-dehydrogenase, EC 1.1.1.22
   H2O + 2 NAD+ + UDPglucose => 3 H+ + 2 NADH + UDP-D-glucuronate  (cytosol)
   Genes: WP_062861767.1

85. Glutamine-fructose-6-phosphate transaminase, EC 2.6.1.16
   D-Fructose 6-phosphate + L-Glutamine => D-Glucosamine 6-phosphate + L-Glutamate  (cytosol)
   Genes: WP_062861076.1 or WP_062862115.1

86. Phosphoglucosamine mutase, EC 5.4.2.10
   D-Glucosamine 1-phosphate <=> D-Glucosamine 6-phosphate  (cytosol)
   Genes: WP_062860725.1 or WP_062862119.1

87. Glutamate racemase, EC 5.1.1.3
   D-Glutamate <=> L-Glutamate  (cytosol)
   Genes: WP_062860661.1

88. Myo-inositol 1-phosphatase, EC 3.1.3.25
   H2O + 1D-myo-Inositol 1-phosphate => Myo-Inositol + Phosphate  (cytosol)
   Genes: WP_062860676.1

89. Murein polymerizing transglycosylase
   2 Undecaprenyl-diphospho-N-acetylmuramoyl-(N-acetylglucosamine)-L-ala-D-glu-meso-2,6-diaminopimeloyl-D-ala-D-ala => 2 H+ + Two linked disacharide pentapeptide murein units (uncrosslinked, middle of chain) + 2 Undecaprenyl diphosphate  (extracellular space)
   Genes: WP_082819514.1

90. Murein crosslinking transpeptidase 1A:(A2pm->D-ala) (periplasm)
   Two linked disacharide pentapeptide murein units (uncrosslinked, middle of chain) => D-Alanine + Two disacharide linked murein units, pentapeptide crosslinked tetrapeptide (A2pm->D-ala) (middle of chain)  (extracellular space)
   Genes: WP_082819514.1

91. Murein crosslinking transpeptidase 1B:(A2pm->A2pm) (periplasm)
   Two linked disacharide pentapeptide murein units (uncrosslinked, middle of chain) => D-Alanyl-D-alanine + Two disacharide linked murein units, pentapeptide corsslinked tripeptide (A2pm->A2pm) (middle of chain)  (extracellular space)
   Genes: WP_082819514.1

92. Murein polymerizing transglycosylase 2 (three linked units)
   Two linked disacharide pentapeptide murein units (uncrosslinked, middle of chain) + Undecaprenyl-diphospho-N-acetylmuramoyl-(N-acetylglucosamine)-L-ala-D-glu-meso-2,6-diaminopimeloyl-D-ala-D-ala => H+ + Three linked disacharide pentapeptide murein units (uncrosslinked, middle of chain) + Undecaprenyl diphosphate  (extracellular space)
   Genes: WP_082819514.1

93. Murein crosslinking transpeptidase 1A:(A2pm->D-ala) (periplasm)
   Three linked disacharide pentapeptide murein units (uncrosslinked, middle of chain) => 2 D-Alanine + Three disacharide linked murein units (pentapeptide crosslinked tetrapeptide (A2pm->D-ala) tetrapeptide corsslinked tetrapeptide (A2pm->D-ala)) (middle of chain)  (extracellular space)
   Genes: WP_082819514.1

94. Undecaprenyl-diphosphatase
   H2O + Undecaprenyl diphosphate => H+ + Phosphate + Undecaprenyl phosphate  (cytosol)
   Genes: WP_039207597.1

95. GDP-mannose phyrophosphatase, EC 3.6.1.21
   GDP-D-mannose + H2O => GMP + 2 H+ + D-Mannose 1-phosphate  (cytosol)

96. Mannose-1-phosphate guanylyltransferase (GDP), EC 2.7.7.22
   GDP + H+ + D-Mannose 1-phosphate => GDP-D-mannose + Phosphate  (cytosol)
   Genes: WP_062862059.1

Genes: WP_062860435.1, WP_062860969.1, WP_062861088.1, WP_062861368.1, WP_062861676.1, WP_062861832.1, WP_062240700.1, WP_062861613.1, WP_062862858.1, CXR29_RS08450, WP_062862989.1, WP_062861982.1, WP_082819485.1, WP_062242210.1, WP_062860434.1, WP_062861358.1, WP_062861609.1, WP_062862368.1, WP_064485804.1, WP_082819529.1, WP_062861330.1, WP_039208554.1, WP_062861076.1, WP_062862115.1, WP_062860661.1, WP_062862059.1, WP_082819514.1, WP_062860676.1, WP_039208360.1, WP_062860725.1, WP_062862119.1, WP_082819367.1, WP_039211006.1, WP_062861560.1, WP_062861815.1, WP_082819366.1, WP_062861814.1, WP_062861295.1, WP_039207597.1, WP_062861767.1, WP_062861817.1